Two-component system - Gordonia polyisoprenivorans
KEGG pathway gpo02020
Organism: Gordonia polyisoprenivorans (Prokaryotes > Bacteria > Actinomycetota > Gordonia)
Genes are placed on KEGG's reference pathway by orthology. The organism may not use every step.
Class: Environmental Information Processing > Signal transduction

Two-component signal transduction systems enable bacteria to sense, respond, and adapt to changes in their environment or in their intracellular state. Each two-component system consists of a sensor protein-histidine kinase (HK) and a response regulator (RR). In the prototypical two-component pathway, the sensor HK phosphorylates its own conserved His residue in response to a signal(s) in the environment. Subsequently, the phosphoryl group of HK is transferred onto a specific Asp residue on the RR. The activated RR can then effect changes in cellular physiology, often by regulating gene expression. Two-component pathways thus often enable cells to sense and respond to stimuli by inducing changes in transcription.

Interactions and regulation (reference wiring, genes placed by orthology):
- Orthophosphate is linked to GPOL_c10290 [senX3] (relation type not given).
- GPOL_c10290 [senX3] activates GPOL_c10300 [regX3] by phosphorylation.
- GPOL_c10300 [regX3] induces expression of pstS and GPOL_c10290 [senX3].
- Potassium cation activates kdpD.
- kdpD activates kdpE by phosphorylation.
- kdpE induces expression of kdpA, kdpB and kdpC.
- GPOL_c14480 [desK] activates GPOL_c14470 [desR] by phosphorylation.
- GPOL_c12390 [mprB] activates GPOL_c12380 [mprA] by phosphorylation.
- GPOL_c12380 [mprA] induces expression of htrA/GPOL_c12400 [pepD].
- CO is linked to GPOL_c20370 [devS] (relation type not given).
- GPOL_c20370 [devS] activates GPOL_c20380 [devR] by phosphorylation.
- Nitric oxide is linked to GPOL_c20370 [devS] (relation type not given).
- mtrB activates mtrA by phosphorylation.
- mtrA induces expression of dnaA.
- glnD activates glnB.
- Hydrogen is linked to the complex of GPOL_c01030 [hupU] + GPOL_c01040 [hupV] (relation type not given).

Genes:
- GPOL_c15320: alkaline phosphatase [K01113; EC 3.1.3.1]
- GPOL_c20820: putative alkaline phosphatase [K01113; EC 3.1.3.1]
- GPOL_c42270: putative secreted alkaline phosphatase [K01113; EC 3.1.3.1]
- GPOL_c10290: putative signal-transduction histidine kinase [K07768; EC 2.7.13.3]
- GPOL_c10300: putative sensory transduction protein [K07776]
- pstS (GPOL_c40520): phosphate ABC transporter, periplasmic phosphate-binding protein PstS [K02040]
- GPOL_c17490: putative serine protease [K04771; EC 3.4.21.107]
- GPOL_c17180: hydroxyisourate hydrolase [K07127; EC 3.5.2.17]
- kdpD (GPOL_c44110): two component system sensor kinase KdpD [K07646; EC 2.7.13.3]
- kdpE (GPOL_c44100): two component system response regulator KdpE [K07667]
- kdpA (GPOL_c44140): potassium-transporting ATPase A chain KdpA [K01546]
- kdpB (GPOL_c44130): potassium-transporting ATPase B chain KdpB [K01547; EC 7.2.2.6]
- kdpC (GPOL_c44120): potassium-transporting ATPase C chain KdpC [K01548]
- GPOL_c22940: putative cytochrome oxidase assembly protein [K02259; EC 1.17.99.9]
- GPOL_c12390: two-component system sensor kinase [K07653; EC 2.7.13.3]
- GPOL_c12380: two-component response regulator [K07669]
- GPOL_c12400: putative serine protease [K08372; EC 3.4.21.-]
- htrA (GPOL_c31690): serine protease do-like HtrA [K08372; EC 3.4.21.-]
- mtrB (GPOL_c34960): sensor histidine kinase MtrB [K07654; EC 2.7.13.3]
- mtrA (GPOL_c34970): two component system response regulator MtrA [K07670]
- dnaA (GPOL_c00010): chromosomal replication initiator protein DnaA [K02313]
- GPOL_c02420: putative peptidase M15D vanX D-ala-D-ala dipeptidase [K08641; EC 3.4.13.22]
- GPOL_c24610: peptidase M15B and M15C DD-carboxypeptidase VanY/endolysin [K07260; EC 3.4.17.14]
- GPOL_c24450: ABC transporter permease protein [K09813]
- GPOL_c24440: ABC transporter ATP-binding protein [K09814; EC 7.6.2.-]
- GPOL_c05790: HpcH/HpaI aldolase/citrate lyase family protein [K01644; EC 4.1.3.34]
- GPOL_c12000: citrate lyase subunit beta-like protein [K01644; EC 4.1.3.34]
- GPOL_c13840: putative aldolase/lyase [K01644; EC 4.1.3.34]
- GPOL_c41830: HpcH/HpaI aldolase/citrate lyase family protein [K01644; EC 4.1.3.34]
- GPOL_c07830: NAD-dependent malic enzyme [K00027; EC 1.1.1.38]
- GPOL_c22490: two-component system response regulator, LuxR family [K07684]
- GPOL_c14480: putative two-component system sensor kinase [K07778; EC 2.7.13.3]
- GPOL_c14470: two component transcriptional regulator, LuxR family [K07693]
- GPOL_c20370: putative two-component system sensor kinase [K07682; EC 2.7.13.3]
- GPOL_c20380: putative two-component transcriptional regulator, LuxR family [K07695]
- GPOL_c07500: putative type II/IV secretion system ATPase subunit [K02283; EC 7.4.2.8]
- GPOL_c07510: putative type II secretion system integral membrane subunit [K12510]
- GPOL_c07520: putative type II secretion system integral membrane subunit [K12511]
- glnD (GPOL_c19840): [protein-PII] uridylyltransferase GlnD [K00990; EC 2.7.7.59]
- glnB (GPOL_c19830): nitrogen regulatory protein P-II [K04751]
- GPOL_c00460: glutamate--ammonia ligase [K01915; EC 6.3.1.2]
- glnA1 (GPOL_c28410): glutamine synthetase 1 [K01915; EC 6.3.1.2]
- glnA2 (GPOL_c28480): glutamine synthetase 2 [K01915; EC 6.3.1.2]
- glnN (GPOL_c38720): glutamine synthetase, type 3 [K01915; EC 6.3.1.2]
- GPOL_c05460: acetyl-CoA acetyltransferase [K00626; EC 2.3.1.9]
- fadI (GPOL_c05990): 3-ketoacyl-CoA thiolase FadI [K00626; EC 2.3.1.9]
- fadA1 (GPOL_c14950): 3-ketoacyl-CoA thiolase FadA [K00626; EC 2.3.1.9]
- thlA1 (GPOL_c18410): acetyl-CoA acetyltransferase ThlA [K00626; EC 2.3.1.9]
- thlA3 (GPOL_c38960): acetyl-CoA acetyltransferase ThlA [K00626; EC 2.3.1.9]
- thlA4 (GPOL_c40330): acetyl-CoA acetyltransferase ThlA [K00626; EC 2.3.1.9]
- GPOL_c42790: putative acetyl-CoA acetyltransferase [K00626; EC 2.3.1.9]
- GPOL_c45480: putative enoyl-CoA hydratase [K00626; EC 2.3.1.9]
- dctA (GPOL_c12360): C4-dicarboxylate transport protein DctA [K11103]
- GPOL_c19300: putative C4-dicarboxylate transport protein [K11103]
- GPOL_c01030: putative [NiFe] hydrogenase small subunit [K23548; EC 1.12.99.6]
- GPOL_c01040: putative [NiFe] hydrogenase large subunit [K23549; EC 1.12.99.6]
- GPOL_c07320: transcriptional regulator, Crp/Fnr family protein [K10914]
- GPOL_c33870: putative transcriptional regulator, Crp family [K10914]
- glsA (GPOL_c18370): glutaminase GlsA [K01425; EC 3.5.1.2]
- cydA (GPOL_c40710): cytochrome d ubiquinol oxidase, subunit 1 [K00425; EC 7.1.1.7]
- cydB (GPOL_c40700): cytochrome d ubiquinol oxidase, subunit 2 [K00426; EC 7.1.1.7]
- ptpA (GPOL_c28590): low molecular weight protein-tyrosine-phosphatase PtpA [K25307; EC 3.1.3.48]

Compounds on the reference map, across all species:
Oxygen; Orthophosphate; L-Glutamate; D-Glucose; Manganese; Oxaloacetate; Zinc cation; Succinate; L-Aspartate; L-Glutamine; Copper; Nitrite; D-Glucose 6-phosphate; Fumarate; (S)-Malate; Citrate; Acetoacetate; CO; Potassium cation; Nitrate; Hydrogen; Nickel; Magnesium cation; Ubiquinone; Nitric oxide; L-Noradrenaline; Nitrogen; L-Adrenaline; Menaquinone; L-Fucose; Trimethylamine N-oxide; Bacitracin; Tetrathionate; (3R)-3-Hydroxydodecanoyl-[acyl-carrier protein]; 2-Demethylmenaquinone; Fe-enterobactin; Vancomycin; Lead; Polymyxin B; N-(3-(S)-Hydroxybutyryl)homoserine lactone; 3-Hydroxy-palmitic acid methyl ester; Ramoplanin A2; Colistin sulfate; Fe3+; AI-2; 3',5'-Cyclic diGMP; CAI-1; 12-Methyltetradecanoic acid; cis-11-Methyl-2-dodecenoic acid; AIP-1; CSP; AIP-2; AIP-3; AIP-4; AgrD1 peptide

Related pathways:
- Oxidative phosphorylation; Peptidoglycan biosynthesis; Nitrogen metabolism; Bacterial secretion system
